A KEGG organism pathway
Organism: Fusobacterium varium (Prokaryotes > Bacteria > Fusobacteriota > Fusobacterium)
The steps and any description are KEGG's general ones. This genome's genes are matched to them by orthology.

[Reaction sequence 1 (genes listed for only part of it)]
1. L-Aspartate => Iminoaspartate. L-Aspartate + NAD+ <=> Iminoaspartate + NADH + H+ (R07410, EC 1.4.1.21). Catalysed by aspartate dehydrogenase: FV113G1_02350. Alternatively: L-Aspartate + NADP+ <=> Iminoaspartate + NADPH + H+ (R07407, EC 1.4.1.21). Catalysed by aspartate dehydrogenase: FV113G1_02350.
2. Iminoaspartate => Quinolinate. Reaction R04292. No gene is listed for this step.
3. Quinolinate => Nicotinate D-ribonucleotide. Reaction R03348. No gene is listed for this step.
4. Nicotinate D-ribonucleotide <=> Deamino-NAD+. ATP + Nicotinate D-ribonucleotide <=> Diphosphate + Deamino-NAD+ (R03005, EC 2.7.7.18). Catalysed by nicotinate-nucleotide adenylyltransferase: nadD (FV113G1_27690).
5. Deamino-NAD+ => NAD+. ATP + Deamino-NAD+ + Ammonia <=> AMP + Diphosphate + NAD+ (R00189, EC 6.3.1.5). Catalysed by NAD+ synthase: nadE (FV113G1_04230).

[Further reactions]
Nicotinate D-ribonucleotide <=> Nicotinate. Nicotinate D-ribonucleotide + Diphosphate + ADP + Orthophosphate <=> Nicotinate + 5-Phospho-alpha-D-ribose 1-diphosphate + ATP + H2O + H+ (R01724, EC 6.3.4.21). Catalysed by nicotinate phosphoribosyltransferase: FV113G1_26440.
Nicotinate D-ribonucleotide => Nicotinate D-ribonucleoside. Nicotinate D-ribonucleotide + H2O <=> Nicotinate D-ribonucleoside + Orthophosphate (R03346, EC 3.1.3.5). Catalysed by 5'-nucleotidase / UDP-sugar diphosphatase: FV113G1_04440.
Nicotinate D-ribonucleoside <=> Nicotinate. Nicotinate D-ribonucleoside + Orthophosphate <=> Nicotinate + alpha-D-Ribose 1-phosphate + H+ (R02295, EC 2.4.2.1). Catalysed by purine-nucleoside phosphorylase: deoD (FV113G1_32880).
Deamino-NAD+ => Nicotinate D-ribonucleotide. Deamino-NAD+ + H2O <=> AMP + Nicotinate D-ribonucleotide (R03004, EC 3.6.1.9). Catalysed by nucleoside triphosphate diphosphatase: FV113G1_35420.
Nicotinamide => Nicotinate. Nicotinamide + H2O <=> Nicotinate + Ammonia (R01268, EC 3.5.1.19). Catalysed by nicotinamidase/pyrazinamidase: FV113G1_34290.
NAD+ => Nicotinamide D-ribonucleotide. NAD+ + H2O <=> AMP + Nicotinamide D-ribonucleotide (R00103, EC 3.6.1.9). Catalysed by nucleoside triphosphate diphosphatase: FV113G1_35420.
Nicotinamide D-ribonucleotide <=> NAD+. ATP + Nicotinamide D-ribonucleotide <=> Diphosphate + NAD+ (R00137, EC 2.7.7.18). Catalysed by nicotinate-nucleotide adenylyltransferase: nadD.
NAD+ => NADP+. ATP + NAD+ <=> ADP + NADP+ (R00104, EC 2.7.1.23). Catalysed by NAD+ kinase: FV113G1_02570.
NAD+ => Nicotinamide. NAD+ + Histone N6-acetyl-L-lysine + H2O <=> Nicotinamide + Histone-L-lysine + O-Acetyl-ADP-ribose + H+ (R10633, EC 2.3.1.286). Catalysed by NAD-dependent protein deacetylase/lipoamidase: FV113G1_21120.
NAD+ => Nicotinamide. NAD+ + Protein N6-acetyl-L-lysine + H2O <=> Nicotinamide + Protein lysine + O-Acetyl-ADP-ribose + H+ (R10634, EC 2.3.1.286). Catalysed by NAD-dependent protein deacetylase/lipoamidase: FV113G1_21120.
Nicotinamide D-ribonucleotide => Nicotinamide-beta-riboside. Nicotinamide D-ribonucleotide + H2O <=> Nicotinamide-beta-riboside + Orthophosphate (R02323, EC 3.1.3.5). Catalysed by 5'-nucleotidase / UDP-sugar diphosphatase: FV113G1_04440.
Nicotinamide-beta-riboside <=> Nicotinamide. Nicotinamide-beta-riboside + Orthophosphate <=> Nicotinamide + alpha-D-Ribose 1-phosphate (R02294, EC 2.4.2.1). Catalysed by purine-nucleoside phosphorylase: deoD.

The pathway described above: Nicotinate and nicotinamide metabolism - Fusobacterium varium
KEGG pathway fva00760
Class: Metabolism > Metabolism of cofactors and vitamins
